Organism: Oryza brachyantha
Source: MapMan bin assignment (PLAZA 5.0)

Genes assigned to this bin (1):
- OB08G19940

MapMan bin: RNA biosynthesis > RNA polymerase II-dependent transcription > transcription initiation > TFIIe basal transcription factor heterodimer > subunit alpha
Identifier: 15.3.3.3.1
Parent bin: RNA biosynthesis > RNA polymerase II-dependent transcription > transcription initiation > TFIIe basal transcription factor heterodimer
